Phenylacetate degradation in Paraburkholderia rhizosphaerae

Class: Aromatic compound metabolism. Proteins placed by automatic annotation (unreviewed entries).

Member: phenylacetate--CoA ligase (EC 6.2.1.30). Genes: BX592_1505 (A0A4R8KSR7)
  2-phenylacetate + ATP + CoA = phenylacetyl-CoA + AMP + diphosphate [RHEA:20956]
